AGORA2 Microbacterium gubbeenense DSM 15944: Fatty acid synthesis
Organism: Microbacterium gubbeenense DSM 15944
127 reactions and 19 genes.
Reactions are grouped by the subsystem they have in other AGORA2 strains.

reaction | equation | compartment | EC | gene rule | PMID
3-oxoacyl-[acyl-carrier-protein] synthase (n-C12:1) | cis-dec-3-enoyl-[acyl-carrier protein] (n-C10:1) + H+ + Malonyl-[acyl-carrier protein] -> 3-oxo-cis-dodec-5-enoyl-[acyl-carrier protein] + acyl carrier protein + CO2 | cytoplasm | 2.3.1.41 | - | -
3-oxoacyl-[acyl-carrier-protein] synthase (n-C14:1) | cis-dodec-5-enoyl-[acyl-carrier protein] (n-C12:1) + H+ + Malonyl-[acyl-carrier protein] -> 3-oxo-cis-myristol-7-eoyl-[acyl-carrier protein] + acyl carrier protein + CO2 | cytoplasm | 2.3.1.41 | - | -
3-oxoacyl-[acyl-carrier-protein] synthase (n-C16:1) | H+ + Malonyl-[acyl-carrier protein] + cis-tetradec-7-enoyl-[acyl-carrier protein] (n-C14:1) -> 3-oxo-cis-palm-9-eoyl-[acyl-carrier protein] + acyl carrier protein + CO2 | cytoplasm | 2.3.1.41 | - | -
3-oxoacyl-[acyl-carrier-protein] synthase (n-C18:1) | H+ + cis-hexadec-9-enoyl-[acyl-carrier protein] (n-C16:1) + Malonyl-[acyl-carrier protein] -> 3-oxo-cis-vacc-11-enoyl-[acyl-carrier protein] + acyl carrier protein + CO2 | cytoplasm | 2.3.1.41 | - | -
2-methylpropionyl-ACPmalonyl-[acyl-carrier-protein] C-acyltransferase (decarboxylating) | 2-methylpropionyl-ACP,isobutyryl-ACP + H+ + Malonyl-[acyl-carrier protein] -> 4-methyl-3-oxo-pentanoyl-ACP + acyl carrier protein + CO2 | cytoplasm | 2.3.1.41 | g.207197.CDS.1416 and g.207197.CDS.1980 | -
4-methyl-3-oxo-pentanoyl-ACPNADP+ oxidoreductase | 4-methyl-3-oxo-pentanoyl-ACP + H+ + NADPH <-> 4-methyl-3-hydroxy-pentanoyl-ACP + NADP+ | cytoplasm | 1.1.1.100 | g.207197.CDS.1003 or g.207197.CDS.449 or g.207197.CDS.1143 | -
3-methylbutanoyl-ACPmalonyl-[acyl-carrier-protein] C-acyltransferase (decarboxylating) | 3-methylbutanoyl-ACP,isovaleryl-ACP + H+ + Malonyl-[acyl-carrier protein] -> 5-methyl-3-oxo-hexanoyl-ACP + acyl carrier protein + CO2 | cytoplasm | 2.3.1.41 | g.207197.CDS.1416 and g.207197.CDS.1980 | -
5-methyl-3-oxo-hexanoyl-ACPNADP+ oxidoreductase | 5-methyl-3-oxo-hexanoyl-ACP + H+ + NADPH <-> 5-methyl-3-hydroxy-hexanoyl-ACP + NADP+ | cytoplasm | 1.1.1.100 | g.207197.CDS.1143 or g.207197.CDS.449 or g.207197.CDS.1003 | -
5-methyl-3-hydroxy-hexanoyl-ACP hydro-lyase | 5-methyl-3-hydroxy-hexanoyl-ACP -> 5-methyl-trans-hex-2-enoyl-ACP + H2O | cytoplasm | 4.2.1.59 | - | -
5mthex2eACP[c][e]:nad[c]P+ oxidoreductase (A-specific) | 5-methyl-trans-hex-2-enoyl-ACP + H+ + NADPH -> 5-methyl-hexanoyl-ACP + NADP+ | cytoplasm | 1.3.1.10 | g.207197.CDS.1485 | -
5-methyl-hexanoyl-ACPmalonyl-[acyl-carrier-protein] C-acyltransferase (decarboxylating) | 5-methyl-hexanoyl-ACP + H+ + Malonyl-[acyl-carrier protein] -> 7-methyl-3-oxo-octanoyl-ACP + acyl carrier protein + CO2 | cytoplasm | 2.3.1.41 | g.207197.CDS.1980 and g.207197.CDS.1416 | -
7-methyl-3-oxo-octanoyl-ACPNADP+ oxidoreductase | 7-methyl-3-oxo-octanoyl-ACP + H+ + NADPH <-> 7-methyl-3-hydroxy-octanoyl-ACP + NADP+ | cytoplasm | 1.1.1.100 | g.207197.CDS.1003 or g.207197.CDS.1143 or g.207197.CDS.449 | -
7-methyl-3-hydroxy-octanoyl-ACP hydro-lyase | 7-methyl-3-hydroxy-octanoyl-ACP -> 7-methyl-trans-oct-2-enoyl-ACP + H2O | cytoplasm | 4.2.1.59 | - | -
7mtoct2eACP[c][e]:nad[c]P+ oxidoreductase (A-specific) | 7-methyl-trans-oct-2-enoyl-ACP + H+ + NADPH -> 7-methyl-octanoyl-ACP + NADP+ | cytoplasm | 1.3.1.10 | g.207197.CDS.1485 | -
7-methyl-octanoyl-ACPmalonyl-[acyl-carrier-protein] C-acyltransferase (decarboxylating) | 7-methyl-octanoyl-ACP + H+ + Malonyl-[acyl-carrier protein] -> 9-methyl-3-oxo-decanoyl-ACP + acyl carrier protein + CO2 | cytoplasm | 2.3.1.41 | g.207197.CDS.1980 and g.207197.CDS.1416 | -
9-methyl-3-oxo-decanoyl-ACPNADP+ oxidoreductase | 9-methyl-3-oxo-decanoyl-ACP + H+ + NADPH <-> 9-methyl-3-hydroxy-decanoyl-ACP + NADP+ | cytoplasm | 1.1.1.100 | g.207197.CDS.1003 or g.207197.CDS.449 or g.207197.CDS.1143 | -
9-methyl-3-hydroxy-decanoyl-ACP hydro-lyase | 9-methyl-3-hydroxy-decanoyl-ACP -> 9-methyl-trans-dec-2-enoyl-ACP + H2O | cytoplasm | 4.2.1.59 | - | -
9mtdec2eACP[c][e]:nad[c]P+ oxidoreductase (A-specific | 9-methyl-trans-dec-2-enoyl-ACP + H+ + NADPH -> 9-methyl-decanoyl-ACP + NADP+ | cytoplasm | 1.3.1.10 | g.207197.CDS.1485 | -
9-methyl-decanoyl-ACPmalonyl-[acyl-carrier-protein] C-acyltransferase (decarboxylating) | 9-methyl-decanoyl-ACP + H+ + Malonyl-[acyl-carrier protein] -> 11-methyl-3-oxo-dodecanoyl-ACP + acyl carrier protein + CO2 | cytoplasm | 2.3.1.41 | g.207197.CDS.1416 and g.207197.CDS.1980 | -
11-methyl-3-oxo-dodecanoyl-ACPNADP+ oxidoreductase | 11-methyl-3-oxo-dodecanoyl-ACP + H+ + NADPH <-> 11-methyl-3-hydroxy-dodecanoyl-ACP + NADP+ | cytoplasm | 1.1.1.100 | g.207197.CDS.1143 or g.207197.CDS.449 or g.207197.CDS.1003 | -
11-methyl-3-hydroxy-dodecanoyl-ACP hydro-lyase | 11-methyl-3-hydroxy-dodecanoyl-ACP -> 11-methyl-trans-dodec-2-enoyl-ACP + H2O | cytoplasm | 4.2.1.59 | - | -
11mtddec2eACP[c][e]:nad[c]P+ oxidoreductase (A-specific) | 11-methyl-trans-dodec-2-enoyl-ACP + H+ + NADPH -> 11-methyl-dodecanoyl-ACP + NADP+ | cytoplasm | 1.3.1.10 | g.207197.CDS.1485 | -
11-methyl-dodecanoyl-ACPmalonyl-[acyl-carrier-protein] C-acyltransferase (decarboxylating) | 11-methyl-dodecanoyl-ACP + H+ + Malonyl-[acyl-carrier protein] -> 13-methyl-3-oxo-tetra-decanoyl-ACP + acyl carrier protein + CO2 | cytoplasm | 2.3.1.41 | g.207197.CDS.1416 and g.207197.CDS.1980 | -
13-methyl-3-oxo-tetra-decanoyl-ACPNADP+ oxidoreductase | 13-methyl-3-oxo-tetra-decanoyl-ACP + H+ + NADPH <-> 13-methyl-3-hydroxy-tetra-decanoyl-ACP + NADP+ | cytoplasm | 1.1.1.100 | g.207197.CDS.1143 or g.207197.CDS.449 or g.207197.CDS.1003 | -
13-methyl-3-hydroxy-tetra-decanoyl-ACP hydro-lyase | 13-methyl-3-hydroxy-tetra-decanoyl-ACP -> 13-methyl-trans-tetra-dec-2-enoyl-ACP + H2O | cytoplasm | 4.2.1.59 | - | -
13mtmrs2eACP[c][e]:nad[c]P+ oxidoreductase (A-specific) | 13-methyl-trans-tetra-dec-2-enoyl-ACP + H+ + NADPH -> 13-methyl-tetra-decanoyl-ACP + NADP+ | cytoplasm | 1.3.1.10 | g.207197.CDS.1485 | -
13-methyl-tetra-decanoyl-ACPmalonyl-[acyl-carrier-protein] C-acyltransferase (decarboxylating) | 13-methyl-tetra-decanoyl-ACP + H+ + Malonyl-[acyl-carrier protein] -> 15-methyl-3-oxo-hexa-decanoyl-ACP + acyl carrier protein + CO2 | cytoplasm | 2.3.1.41 | g.207197.CDS.1980 and g.207197.CDS.1416 | -
15-methyl-3-oxo-hexa-decanoyl-ACPNADP+ oxidoreductase | 15-methyl-3-oxo-hexa-decanoyl-ACP + H+ + NADPH <-> 15-methyl-3-hydroxy-hexa-decanoyl-ACP + NADP+ | cytoplasm | 1.1.1.100 | g.207197.CDS.1003 or g.207197.CDS.449 or g.207197.CDS.1143 | -
15-methyl-3-hydroxy-hexa-decanoyl-ACP hydro-lyase | 15-methyl-3-hydroxy-hexa-decanoyl-ACP -> 15-methyl-trans-hexa-dec-2-enoyl-ACP + H2O | cytoplasm | 4.2.1.59 | - | -
15mtpalm2eACP[c][e]:nad[c]P+ oxidoreductase (A-specific) | 15-methyl-trans-hexa-dec-2-enoyl-ACP + H+ + NADPH -> 15-methyl-hexa-decanoyl-ACP + NADP+ | cytoplasm | 1.3.1.10 | g.207197.CDS.1485 | -
4-methyl-3-oxo-hexanoyl-ACPmalonyl-[acyl-carrier-protein] C-acyltransferase (decarboxylating) | 2-methylbutanoyl-ACP,2-methylbutyryl-ACP + H+ + Malonyl-[acyl-carrier protein] -> 4-methyl-3-oxo-hexanoyl-ACP + acyl carrier protein + CO2 | cytoplasm | 2.3.1.41 | g.207197.CDS.1980 and g.207197.CDS.1416 | -
4-methyl-3-oxo-hexanoyl-ACPNADP+ oxidoreductase | 4-methyl-3-oxo-hexanoyl-ACP + H+ + NADPH <-> 4-methyl-3-hydroxy-hexanoyl-ACP + NADP+ | cytoplasm | 1.1.1.100 | g.207197.CDS.449 or g.207197.CDS.1143 or g.207197.CDS.1003 | -
4-methyl-3-hydroxy-hexanoyl-ACP hydro-lyase | 4-methyl-3-hydroxy-hexanoyl-ACP -> 4-methyl-trans-hex-2-enoyl-ACP + H2O | cytoplasm | 4.2.1.59 | - | -
4mthex2eACP[c][e]:nad[c]P+ oxidoreductase (A-specific) | 4-methyl-trans-hex-2-enoyl-ACP + H+ + NADPH -> 4-methyl-hexanoyl-ACP + NADP+ | cytoplasm | 1.3.1.10 | g.207197.CDS.1485 | -
4-methyl-hexanoyl-ACPmalonyl-[acyl-carrier-protein] C-acyltransferase (decarboxylating) | 4-methyl-hexanoyl-ACP + H+ + Malonyl-[acyl-carrier protein] -> 6-methyl-3-oxo-octanoyl-ACP + acyl carrier protein + CO2 | cytoplasm | 2.3.1.41 | g.207197.CDS.1416 and g.207197.CDS.1980 | -
6-methyl-3-oxo-octanoyl-ACPNADP+ oxidoreductase | 6-methyl-3-oxo-octanoyl-ACP + H+ + NADPH <-> 6-methyl-3-hydroxy-octanoyl-ACP + NADP+ | cytoplasm | 1.1.1.100 | g.207197.CDS.1003 or g.207197.CDS.1143 or g.207197.CDS.449 | -
6-methyl-3-hydroxy-octanoyl-ACP hydro-lyase | 6-methyl-3-hydroxy-octanoyl-ACP -> 6-methyl-trans-oct-2-enoyl-ACP + H2O | cytoplasm | 4.2.1.59 | - | -
6mtoct2eACP[c][e]:nad[c]P+ oxidoreductase (A-specific) | 6-methyl-trans-oct-2-enoyl-ACP + H+ + NADPH -> 6-methyl-octanoyl-ACP + NADP+ | cytoplasm | 1.3.1.10 | g.207197.CDS.1485 | -
6-methyl-octanoyl-ACPmalonyl-[acyl-carrier-protein] C-acyltransferase (decarboxylating) | 6-methyl-octanoyl-ACP + H+ + Malonyl-[acyl-carrier protein] -> 8-methyl-3-oxo-decanoyl-ACP + acyl carrier protein + CO2 | cytoplasm | 2.3.1.41 | g.207197.CDS.1416 and g.207197.CDS.1980 | -
8-methyl-3-oxo-decanoyl-ACPNADP+ oxidoreductase | 8-methyl-3-oxo-decanoyl-ACP + H+ + NADPH <-> 8-methyl-3-hydroxy-decanoyl-ACP + NADP+ | cytoplasm | 1.1.1.100 | g.207197.CDS.1003 or g.207197.CDS.449 or g.207197.CDS.1143 | -
8-methyl-3-hydroxy-decanoyl-ACP hydro-lyase | 8-methyl-3-hydroxy-decanoyl-ACP -> 8-methyl-trans-dec-2-enoyl-ACP + H2O | cytoplasm | 4.2.1.59 | - | -
8mtdec2eACP[c][e]:nad[c]P+ oxidoreductase (A-specific) | 8-methyl-trans-dec-2-enoyl-ACP + H+ + NADPH -> 8-methyl-decanoyl-ACP + NADP+ | cytoplasm | 1.3.1.10 | g.207197.CDS.1485 | -
8-methyl-decanoyl-ACPmalonyl-[acyl-carrier-protein] C-acyltransferase (decarboxylating) | 8-methyl-decanoyl-ACP + H+ + Malonyl-[acyl-carrier protein] -> 10-methyl-3-oxo-dodecanoyl-ACP + acyl carrier protein + CO2 | cytoplasm | 2.3.1.41 | g.207197.CDS.1980 and g.207197.CDS.1416 | -
10-methyl-3-oxo-dodecanoyl-ACPNADP+ oxidoreductase | 10-methyl-3-oxo-dodecanoyl-ACP + H+ + NADPH <-> 10-methyl-3-hydroxy-dodecanoyl-ACP + NADP+ | cytoplasm | 1.1.1.100 | g.207197.CDS.1003 or g.207197.CDS.1143 or g.207197.CDS.449 | -
10-methyl-3-hydroxy-dodecanoyl-ACP hydro-lyase | 10-methyl-3-hydroxy-dodecanoyl-ACP -> 10-methyl-trans-dodec-2-enoyl-ACP + H2O | cytoplasm | 4.2.1.59 | - | -
10mtddec2eACP[c][e]:nad[c]P+ oxidoreductase (A-specific) | 10-methyl-trans-dodec-2-enoyl-ACP + H+ + NADPH -> 10-methyl-dodecanoyl-ACP + NADP+ | cytoplasm | 1.3.1.10 | g.207197.CDS.1485 | -
10-methyl-dodecanoyl-ACPmalonyl-[acyl-carrier-protein] C-acyltransferase (decarboxylating) | 10-methyl-dodecanoyl-ACP + H+ + Malonyl-[acyl-carrier protein] -> 12-methyl-3-oxo-tetra-decanoyl-ACP + acyl carrier protein + CO2 | cytoplasm | 2.3.1.41 | g.207197.CDS.1416 and g.207197.CDS.1980 | -
12-methyl-3-oxo-tetra-decanoyl-ACPNADP+ oxidoreductase | 12-methyl-3-oxo-tetra-decanoyl-ACP + H+ + NADPH <-> 12-methyl-3-hydroxy-tetra-decanoyl-ACP + NADP+ | cytoplasm | 1.1.1.100 | g.207197.CDS.1003 or g.207197.CDS.449 or g.207197.CDS.1143 | -
12-methyl-3-hydroxy-tetra-decanoyl-ACP hydro-lyase | 12-methyl-3-hydroxy-tetra-decanoyl-ACP -> 12-methyl-trans-tetra-dec-2-enoyl-ACP + H2O | cytoplasm | 4.2.1.59 | - | -
12mtmrs2eACP[c][e]:nad[c]P+ oxidoreductase (A-specific) | 12-methyl-trans-tetra-dec-2-enoyl-ACP + H+ + NADPH -> 12-methyl-tetra-decanoyl-ACP + NADP+ | cytoplasm | 1.3.1.10 | g.207197.CDS.1485 | -
12-methyl-tetra-decanoyl-ACPmalonyl-[acyl-carrier-protein] C-acyltransferase (decarboxylating) | 12-methyl-tetra-decanoyl-ACP + H+ + Malonyl-[acyl-carrier protein] -> 14-methyl-3-oxo-hexa-decanoyl-ACP + acyl carrier protein + CO2 | cytoplasm | 2.3.1.41 | g.207197.CDS.1980 and g.207197.CDS.1416 | -
14-methyl-3-oxo-hexa-decanoyl-ACPNADP+ oxidoreductase | 14-methyl-3-oxo-hexa-decanoyl-ACP + H+ + NADPH <-> 14-methyl-3-hydroxy-hexa-decanoyl-ACP + NADP+ | cytoplasm | 1.1.1.100 | g.207197.CDS.1143 or g.207197.CDS.449 or g.207197.CDS.1003 | -
14-methyl-3-hydroxy-hexa-decanoyl-ACP hydro-lyase | 14-methyl-3-hydroxy-hexa-decanoyl-ACP -> 14-methyl-trans-hexa-dec-2-enoyl-ACP + H2O | cytoplasm | 4.2.1.59 | - | -
14mtpalm2eACP[c][e]:nad[c]P+ oxidoreductase (A-specific) | 14-methyl-trans-hexa-dec-2-enoyl-ACP + H+ + NADPH -> 14-methyl-hexa-decanoyl-ACP + NADP+ | cytoplasm | 1.3.1.10 | g.207197.CDS.1485 | -
enoyl-[acyl-carrier-protein] reductase (NADPH) (n-C10:0) | H+ + NADPH + trans-Dec-2-enoyl-[acyl-carrier protein] -> Decanoyl-ACP (n-C10:0ACP) + NADP+ | cytoplasm | 1.3.1.10 | g.207197.CDS.1485 | -
3-oxoacyl-[acyl-carrier-protein] synthase (n-C12:0) | Decanoyl-ACP (n-C10:0ACP) + H+ + Malonyl-[acyl-carrier protein] -> 3-Oxododecanoyl-[acyl-carrier protein] + acyl carrier protein + CO2 | cytoplasm | 2.3.1.41 | g.207197.CDS.1980 and g.207197.CDS.1416 | -
3-oxoacyl-[acyl-carrier-protein] reductase (n-C12:0) | 3-Oxododecanoyl-[acyl-carrier protein] + H+ + NADPH <-> (R)-3-Hydroxydodecanoyl-[acyl-carrier protein] + NADP+ | cytoplasm | 1.1.1.100 | g.207197.CDS.1003 or g.207197.CDS.449 or g.207197.CDS.1143 | -
10mtundec2eACP[c][e]:nad[c]P+ oxidoreductase (A-specific) | 10-methyl-trans-undec-2-enoyl-ACP + H+ + NADPH -> 10-methyl-undecanoyl-ACP + NADP+ | cytoplasm | 1.3.1.10 | g.207197.CDS.1485 | -
10-methyl-undecanoyl-ACPmalonyl-[acyl-carrier-protein] C-acyltransferase (decarboxylating) | 10-methyl-undecanoyl-ACP + H+ + Malonyl-[acyl-carrier protein] -> 12-methyl-3-oxo-tridecanoyl-ACP + acyl carrier protein + CO2 | cytoplasm | 2.3.1.41 | g.207197.CDS.1980 and g.207197.CDS.1416 | -
12-methyl-3-oxo-tridecanoyl-ACPNADP+ oxidoreductase | 12-methyl-3-oxo-tridecanoyl-ACP + H+ + NADPH <-> 12-methyl-3-hydroxy-tridecanoyl-ACP + NADP+ | cytoplasm | 1.1.1.100 | g.207197.CDS.1143 or g.207197.CDS.449 or g.207197.CDS.1003 | -
enoyl-[acyl-carrier-protein] reductase (NADPH) (n-C12:0) | H+ + NADPH + trans-Dodec-2-enoyl-[acyl-carrier protein] -> Dodecanoyl-ACP (n-C12:0ACP) + NADP+ | cytoplasm | 1.3.1.10 | g.207197.CDS.1485 | -
3-oxoacyl-[acyl-carrier-protein] synthase (n-C14:0) | Dodecanoyl-ACP (n-C12:0ACP) + H+ + Malonyl-[acyl-carrier protein] -> 3-Oxotetradecanoyl-[acyl-carrier protein] + acyl carrier protein + CO2 | cytoplasm | 2.3.1.41 | g.207197.CDS.1416 and g.207197.CDS.1980 | -
3-oxoacyl-[acyl-carrier-protein] reductase (n-C14:0) | 3-Oxotetradecanoyl-[acyl-carrier protein] + H+ + NADPH <-> (R)-3-Hydroxytetradecanoyl-[acyl-carrier protein] + NADP+ | cytoplasm | 1.1.1.100 | g.207197.CDS.1003 or g.207197.CDS.1143 or g.207197.CDS.449 | -
12mttritec2eACP[c][e]:nad[c]P+ oxidoreductase (A-specific) | 12-methyl-trans-tridec-2-enoyl-ACP + H+ + NADPH -> 12-methyl-tridecanoyl-ACP + NADP+ | cytoplasm | 1.3.1.10 | g.207197.CDS.1485 | -
12-methyl-tridecanoyl-ACPmalonyl-[acyl-carrier-protein] C-acyltransferase (decarboxylating) | 12-methyl-tridecanoyl-ACP + H+ + Malonyl-[acyl-carrier protein] -> 14-methyl-3-oxo-pentadecanoyl-ACP + acyl carrier protein + CO2 | cytoplasm | 2.3.1.41 | g.207197.CDS.1416 and g.207197.CDS.1980 | -
14-methyl-3-oxo-pentadecanoyl-ACPNADP+ oxidoreductase | 14-methyl-3-oxo-pentadecanoyl-ACP + H+ + NADPH <-> 14-methyl-3-hydroxy-pentadecanoyl-ACP + NADP+ | cytoplasm | 1.1.1.100 | g.207197.CDS.1003 or g.207197.CDS.1143 or g.207197.CDS.449 | -
enoyl-[acyl-carrier-protein] reductase (NADPH) (n-C14:0) | H+ + NADPH + trans-Tetradec-2-enoyl-[acyl-carrier protein] -> Myristoyl-ACP (n-C14:0ACP) + NADP+ | cytoplasm | 1.3.1.10 | g.207197.CDS.1485 | -
3-oxoacyl-[acyl-carrier-protein] synthase (n-C16:0) | H+ + Malonyl-[acyl-carrier protein] + Myristoyl-ACP (n-C14:0ACP) -> 3-Oxohexadecanoyl-[acyl-carrier protein] + acyl carrier protein + CO2 | cytoplasm | 2.3.1.41 | g.207197.CDS.1980 and g.207197.CDS.1416 | -
3-oxoacyl-[acyl-carrier-protein] reductase (n-C16:0) | 3-Oxohexadecanoyl-[acyl-carrier protein] + H+ + NADPH <-> R-3-hydroxypalmitoyl-[acyl-carrier protein] + NADP+ | cytoplasm | 1.1.1.100 | g.207197.CDS.1003 or g.207197.CDS.1143 or g.207197.CDS.449 | -
14mtpentdec2eACP[c][e]:nad[c]P+ oxidoreductase (A-specific) | 14-methyl-trans-pentadec-2-enoyl-ACP + H+ + NADPH -> 14-methyl-pentadecanoyl-ACP + NADP+ | cytoplasm | 1.3.1.10 | g.207197.CDS.1485 | -
enoyl-[acyl-carrier-protein] reductase (NADPH) (n-C16:0) | H+ + NADPH + trans-Hexadec-2-enoyl-[acyl-carrier protein] -> NADP+ + Palmitoyl-ACP (n-C16:0ACP) | cytoplasm | 1.3.1.10 | g.207197.CDS.1485 | -
3-oxoacyl-[acyl-carrier-protein] synthase (n-C18:0) | H+ + Malonyl-[acyl-carrier protein] + Palmitoyl-ACP (n-C16:0ACP) -> 3-Oxooctadecanoyl-[acyl-carrier protein] + acyl carrier protein + CO2 | cytoplasm | 2.3.1.41 | g.207197.CDS.1416 and g.207197.CDS.1980 | -
3-oxoacyl-[acyl-carrier-protein] reductase (n-C18:0) | 3-Oxooctadecanoyl-[acyl-carrier protein] + H+ + NADPH <-> (R)-3-Hydroxyoctadecanoyl-[acyl-carrier protein] + NADP+ | cytoplasm | 1.1.1.100 | g.207197.CDS.1003 or g.207197.CDS.1143 or g.207197.CDS.449 | -
enoyl-[acyl-carrier-protein] reductase (NADPH) (n-C18:0) | H+ + NADPH + trans-octadec-2-enoyl-[acyl-carrier protein] -> NADP+ + Octadecanoyl-ACP (n-C18:0ACP) | cytoplasm | 1.3.1.10 | g.207197.CDS.1485 | -
enoyl-[acyl-carrier-protein] reductase (NADPH) (n-C4:0) | But-2-enoyl-[acyl-carrier protein] + H+ + NADPH -> Butyryl-ACP (n-C4:0ACP) + NADP+ | cytoplasm | 1.3.1.10 | g.207197.CDS.1485 | -
3-oxoacyl-[acyl-carrier-protein] synthase (n-C6:0) | Butyryl-ACP (n-C4:0ACP) + H+ + Malonyl-[acyl-carrier protein] -> 3-Oxohexanoyl-[acyl-carrier protein] + acyl carrier protein + CO2 | cytoplasm | 2.3.1.41 | g.207197.CDS.1980 and g.207197.CDS.1416 | -
3-oxoacyl-[acyl-carrier-protein] reductase (n-C6:0) | 3-Oxohexanoyl-[acyl-carrier protein] + H+ + NADPH <-> (R)-3-Hydroxyhexanoyl-[acyl-carrier protein] + NADP+ | cytoplasm | 1.1.1.100 | g.207197.CDS.1003 or g.207197.CDS.1143 or g.207197.CDS.449 | -
4mtpent2eACP[c][e]:nad[c]P+ oxidoreductase (A-specific) | 4-methyl-trans-pent-2-enoyl-ACP + H+ + NADPH -> 4-methyl-pentanoyl-ACP + NADP+ | cytoplasm | 1.3.1.10 | g.207197.CDS.1485 | -
4-methyl-pentanoyl-ACPmalonyl-[acyl-carrier-protein] C-acyltransferase (decarboxylating) | 4-methyl-pentanoyl-ACP + H+ + Malonyl-[acyl-carrier protein] -> 6-methyl-3-oxo-heptanoyl-ACP + acyl carrier protein + CO2 | cytoplasm | 2.3.1.41 | g.207197.CDS.1416 and g.207197.CDS.1980 | -
6-methyl-3-oxo-heptanoyl-ACPNADP+ oxidoreductase | 6-methyl-3-oxo-heptanoyl-ACP + H+ + NADPH <-> 6-methyl-3-hydroxy-heptanoyl-ACP + NADP+ | cytoplasm | 1.1.1.100 | g.207197.CDS.1003 or g.207197.CDS.1143 or g.207197.CDS.449 | -
enoyl-[acyl-carrier-protein] reductase (NADPH) (n-C6:0) | H+ + NADPH + trans-Hex-2-enoyl-[acyl-carrier protein] -> Hexanoyl-ACP (n-C6:0ACP) + NADP+ | cytoplasm | 1.3.1.10 | g.207197.CDS.1485 | -
3-oxoacyl-[acyl-carrier-protein] synthase (n-C8:0) | H+ + Hexanoyl-ACP (n-C6:0ACP) + Malonyl-[acyl-carrier protein] -> 3-Oxooctanoyl-[acyl-carrier protein] + acyl carrier protein + CO2 | cytoplasm | 2.3.1.41 | g.207197.CDS.1416 and g.207197.CDS.1980 | -
3-oxoacyl-[acyl-carrier-protein] reductase (n-C8:0) | 3-Oxooctanoyl-[acyl-carrier protein] + H+ + NADPH <-> (R)-3-Hydroxyoctanoyl-[acyl-carrier protein] + NADP+ | cytoplasm | 1.1.1.100 | g.207197.CDS.1143 or g.207197.CDS.449 or g.207197.CDS.1003 | -
6mthept2eACP[c][e]:nad[c]P+ oxidoreductase (A-specific) | 6-methyl-trans-hept-2-enoyl-ACP + H+ + NADPH -> 6-methyl-heptanoyl-ACP + NADP+ | cytoplasm | 1.3.1.10 | g.207197.CDS.1485 | -
6-methyl-heptanoyl-ACPmalonyl-[acyl-carrier-protein] C-acyltransferase (decarboxylating) | 6-methyl-heptanoyl-ACP + H+ + Malonyl-[acyl-carrier protein] -> 8-methyl-3-oxo-nonanoyl-ACP + acyl carrier protein + CO2 | cytoplasm | 2.3.1.41 | g.207197.CDS.1416 and g.207197.CDS.1980 | -
8-methyl-3-oxo-nonanoyl-ACPNADP+ oxidoreductase | 8-methyl-3-oxo-nonanoyl-ACP + H+ + NADPH <-> 8-methyl-3-hydroxy-nonanoyl-ACP + NADP+ | cytoplasm | 1.1.1.100 | g.207197.CDS.449 or g.207197.CDS.1143 or g.207197.CDS.1003 | -
enoyl-[acyl-carrier-protein] reductase (NADPH) (n-C8:0) | H+ + NADPH + trans-Oct-2-enoyl-[acyl-carrier protein] -> NADP+ + Octanoyl-ACP (n-C8:0ACP) | cytoplasm | 1.3.1.10 | g.207197.CDS.1485 | -
3-oxoacyl-[acyl-carrier-protein] synthase (n-C10:0) | H+ + Malonyl-[acyl-carrier protein] + Octanoyl-ACP (n-C8:0ACP) -> 3-Oxodecanoyl-[acyl-carrier protein] + acyl carrier protein + CO2 | cytoplasm | 2.3.1.41 | g.207197.CDS.1416 and g.207197.CDS.1980 | -
3-oxoacyl-[acyl-carrier-protein] reductase (n-C10:0) | 3-Oxodecanoyl-[acyl-carrier protein] + H+ + NADPH <-> (R)-3-Hydroxydecanoyl-[acyl-carrier protein] + NADP+ | cytoplasm | 1.1.1.100 | g.207197.CDS.1003 or g.207197.CDS.1143 or g.207197.CDS.449 | -
8mtnon2eACP[c][e]:nad[c]P+ oxidoreductase (A-specific) | 8-methyl-trans-non-2-enoyl-ACP + H+ + NADPH -> 8-methyl-nonanoyl-ACP + NADP+ | cytoplasm | 1.3.1.10 | g.207197.CDS.1485 | -
8-methyl-nonanoyl-ACPmalonyl-[acyl-carrier-protein] C-acyltransferase (decarboxylating) | 8-methyl-nonanoyl-ACP + H+ + Malonyl-[acyl-carrier protein] -> 10-methyl-3-oxo-undecanoyl-ACP + acyl carrier protein + CO2 | cytoplasm | 2.3.1.41 | g.207197.CDS.1980 and g.207197.CDS.1416 | -
10-methyl-3-oxo-undecanoyl-ACPNADP+ oxidoreductase | 10-methyl-3-oxo-undecanoyl-ACP + H+ + NADPH <-> 10-methyl-3-hydroxy-undecanoyl-ACP + NADP+ | cytoplasm | 1.1.1.100 | g.207197.CDS.1003 or g.207197.CDS.1143 or g.207197.CDS.449 | -
3-hydroxyacyl-CoA dehydratase (3-hydroxyisobutyryl-CoA) | 2-Methylprop-2-enoyl-CoA + H2O -> (S)-3-Hydroxyisobutyryl-CoA | cytoplasm | 4.2.1.17 | g.207197.CDS.481 or g.207197.CDS.1446 or g.207197.CDS.295 or g.207197.CDS.1650 | -
2-Methylprop-2-enoyl-CoA (2-Methylbut-2-enoyl-CoA) | 2-methylcrotonoyl-CoA(4-) + H2O <-> (2S,3S)-3-hydroxy-2-methylbutanoyl-CoA(4-) | cytoplasm | 4.2.1.17 | g.207197.CDS.1650 or g.207197.CDS.295 or g.207197.CDS.481 or g.207197.CDS.1446 | -
3-hydroxyacyl-CoA dehydrogenase (2-Methylacetoacetyl-CoA) | (2S,3S)-3-hydroxy-2-methylbutanoyl-CoA(4-) + NAD+ <-> 2-methylacetoacetyl-CoA(4-) + H+ + NADH | cytoplasm | 1.1.1.35 | (unknown gene and g.207197.CDS.295) or g.207197.CDS.295 | -
fatty-acid--CoA ligase (tetradecanoate) | ATP + CoA + tetradecanoate (n-C14:0) <-> AMP + Diphosphate + Tetradecanoyl-CoA (n-C14:0CoA) | cytoplasm | - | g.207197.CDS.699 or g.207197.CDS.421 or g.207197.CDS.65 or g.207197.CDS.2778 or g.207197.CDS.1070 or g.207197.CDS.865 or g.207197.CDS.2407 or g.207197.CDS.1236 | -
C160 Fatty Acid Activation | ATP + CoA + Hexadecanoate (n-C16:0) -> AMP + Palmitoyl-CoA (n-C16:0CoA) + Diphosphate | cytoplasm | 6.2.1.3 | g.207197.CDS.699 or g.207197.CDS.421 or g.207197.CDS.65 or g.207197.CDS.2778 or g.207197.CDS.1070 or g.207197.CDS.1236 or g.207197.CDS.865 or g.207197.CDS.2407 | -
Fatty-Acid- Coenzyme A Ligase (Hexadecenoate) | ATP + CoA + Hexadecenoate (n-C16:1) <-> AMP + Hexadecenoyl-CoA (n-C16:1CoA) + Diphosphate | cytoplasm | - | g.207197.CDS.2778 or g.207197.CDS.421 or g.207197.CDS.699 or g.207197.CDS.65 or g.207197.CDS.1236 or g.207197.CDS.865 or g.207197.CDS.2407 or g.207197.CDS.1070 | -
C180 Fatty Acid Activation | ATP + CoA + octadecanoate (n-C18:0) -> AMP + Diphosphate + Stearoyl-CoA (n-C18:0CoA) | cytoplasm | 6.2.1.3 | g.207197.CDS.2778 or g.207197.CDS.699 or g.207197.CDS.421 or g.207197.CDS.65 or g.207197.CDS.1236 or g.207197.CDS.865 or g.207197.CDS.2407 or g.207197.CDS.1070 | -
C181 Fatty Acid Activation | ATP + CoA + octadecenoate (n-C18:1) -> AMP + Octadecenoyl-CoA (n-C18:1CoA) + Diphosphate | cytoplasm | 6.2.1.3 | g.207197.CDS.865 or g.207197.CDS.2407 or g.207197.CDS.1236 or g.207197.CDS.1070 or g.207197.CDS.2778 or g.207197.CDS.421 or g.207197.CDS.65 or g.207197.CDS.699 | -
fatty-acid--CoA ligase (ANTEISO15) | ATP + CoA + Fatty acid (Anteiso-C15:0) <-> fa4coa,Anteiso-C15:0 CoA Anteisopentadecanoyl-CoA + AMP + Diphosphate | cytoplasm | 6.2.1.3 | g.207197.CDS.421 or g.207197.CDS.699 or g.207197.CDS.65 or g.207197.CDS.2778 or g.207197.CDS.1070 or g.207197.CDS.2407 or g.207197.CDS.865 or g.207197.CDS.1236 | -
fatty-acid--CoA ligase (ANTEISO17) | ATP + CoA + Fatty acid (Anteiso-C17:0) <-> fa12coa,Anteiso-C17:0 CoA Anteisoheptadecanoyl-CoA + AMP + Diphosphate | cytoplasm | 6.2.1.3 | g.207197.CDS.421 or g.207197.CDS.699 or g.207197.CDS.65 or g.207197.CDS.2778 or g.207197.CDS.1070 or g.207197.CDS.1236 or g.207197.CDS.865 or g.207197.CDS.2407 | -
fatty-acid--CoA ligase (ISO14) | ATP + CoA + Fatty acid (Iso-C14:0) <-> AMP + fa1coa,Iso-C14:0 CoA Isotetradecanoyl-CoA + Diphosphate | cytoplasm | 6.2.1.3 | g.207197.CDS.1070 or g.207197.CDS.1236 or g.207197.CDS.865 or g.207197.CDS.2407 or g.207197.CDS.421 or g.207197.CDS.699 or g.207197.CDS.65 or g.207197.CDS.2778 | -
fatty-acid--CoA ligase (ISO15) | ATP + CoA + Fatty acid (Iso-C15:0) <-> AMP + fa3coa,Iso-C15:0 CoA Isopentadecanoyl-CoA + Diphosphate | cytoplasm | 6.2.1.3 | g.207197.CDS.2778 or g.207197.CDS.421 or g.207197.CDS.699 or g.207197.CDS.65 or g.207197.CDS.2407 or g.207197.CDS.865 or g.207197.CDS.1236 or g.207197.CDS.1070 | -
fatty-acid--CoA ligase (ISO16) | ATP + CoA + Fatty acid (iso-C16:0) <-> AMP + fa6coa,Iso-C16:0 CoA Isohexadecanoyl-CoA + Diphosphate | cytoplasm | 6.2.1.3 | g.207197.CDS.1070 or g.207197.CDS.1236 or g.207197.CDS.865 or g.207197.CDS.2407 or g.207197.CDS.699 or g.207197.CDS.421 or g.207197.CDS.65 or g.207197.CDS.2778 | -
fatty-acid--CoA ligase (ISO17) | ATP + CoA + Fatty acid (Iso-C17:0) <-> AMP + fa11coa, Iso-C17:0 CoA Isoheptadecanoyl-CoA + Diphosphate | cytoplasm | 6.2.1.3 | g.207197.CDS.421 or g.207197.CDS.699 or g.207197.CDS.65 or g.207197.CDS.2778 or g.207197.CDS.1070 or g.207197.CDS.865 or g.207197.CDS.2407 or g.207197.CDS.1236 | -
3-hydroxyacyl-CoA dehydrogenase (acetoacetyl-CoA) | Acetoacetyl-CoA + H+ + NADH <-> (S)-3-hydroxybutanoyl-CoA(4-) + NAD+ | cytoplasm | 1.1.1.35 | (g.207197.CDS.295 and unknown gene) or g.207197.CDS.295 | -
3-hydroxyacyl-CoA dehydratase (3-hydroxybutanoyl-CoA) | (S)-3-hydroxybutanoyl-CoA(4-) <-> crotonoyl-CoA(4-) + H2O | cytoplasm | 4.2.1.17 | g.207197.CDS.295 or g.207197.CDS.1650 or g.207197.CDS.1446 or g.207197.CDS.481 | -
3-hydroxyacyl-CoA dehydrogenase (3-oxohexanoyl-CoA) | 3-Oxohexanoyl-CoA + H+ + NADH <-> (S)-3-Hydroxyhexanoyl-CoA + NAD+ | cytoplasm | 1.1.1.35 | (g.207197.CDS.295 and unknown gene) or g.207197.CDS.295 | -
3-hydroxyacyl-CoA dehydrogenase (3-oxooctanoyl-CoA) | 3-Oxooctanoyl-CoA + H+ + NADH <-> (S)-3-Hydroxyoctanoyl-CoA + NAD+ | cytoplasm | 1.1.1.35 | (unknown gene and g.207197.CDS.295) or g.207197.CDS.295 | -
3-hydroxyacyl-CoA dehydratase (3-hydroxyoctanoyl-CoA) | (S)-3-Hydroxyoctanoyl-CoA <-> H2O + trans-Oct-2-enoyl-CoA | cytoplasm | 4.2.1.17 | g.207197.CDS.1650 or g.207197.CDS.295 or g.207197.CDS.1446 or g.207197.CDS.481 | -
acyl-CoA dehydrogenase (octanoyl-CoA), reversed | H+ + NADH + trans-Oct-2-enoyl-CoA -> NAD+ + Octanoyl-CoA (n-C8:0CoA) | cytoplasm | 1.3.8.7, 1.3.8.8 | g.207197.CDS.2624 | -
3-hydroxyacyl-CoA dehydrogenase (3-oxodecanoyl-CoA) | 3-Oxodecanoyl-CoA + H+ + NADH <-> (S)-3-Hydroxydecanoyl-CoA + NAD+ | cytoplasm | 1.1.1.35 | (unknown gene and g.207197.CDS.295) or g.207197.CDS.295 | -
3-hydroxyacyl-CoA dehydratase (3-hydroxydecanoyl-CoA) | (S)-3-Hydroxydecanoyl-CoA <-> trans-Dec-2-enoyl-CoA + H2O | cytoplasm | 4.2.1.17 | g.207197.CDS.295 or g.207197.CDS.1650 or g.207197.CDS.481 or g.207197.CDS.1446 | -
acyl-CoA dehydrogenase (decanoyl-CoA), reversed | trans-Dec-2-enoyl-CoA + H+ + NADH -> Decanoyl-CoA (n-C10:0CoA) + NAD+ | cytoplasm | 1.3.8.7, 1.3.8.8 | g.207197.CDS.2624 | -
3-hydroxyacyl-CoA dehydrogenase (3-oxododecanoyl-CoA) | 3-Oxododecanoyl-CoA + H+ + NADH <-> (S)-3-Hydroxydodecanoyl-CoA + NAD+ | cytoplasm | 1.1.1.35 | (unknown gene and g.207197.CDS.295) or g.207197.CDS.295 | -
3-hydroxyacyl-CoA dehydratase (3-hydroxydodecanoyl-CoA) | (S)-3-Hydroxydodecanoyl-CoA <-> trans-Dodec-2-enoyl-CoA + H2O | cytoplasm | 4.2.1.17 | g.207197.CDS.295 or g.207197.CDS.1650 or g.207197.CDS.481 or g.207197.CDS.1446 | -
acyl-CoA dehydrogenase (dodecanoyl-CoA), reversed | trans-Dodec-2-enoyl-CoA + H+ + NADH -> Dodecanoyl-CoA (n-C12:0CoA) + NAD+ | cytoplasm | 1.3.8.7, 1.3.8.8 | g.207197.CDS.2624 | -
3-hydroxyacyl-CoA dehydrogenase (3-oxotetradecanoyl-CoA) | 3-Oxotetradecanoyl-CoA + H+ + NADH <-> (S)-3-Hydroxytetradecanoyl-CoA + NAD+ | cytoplasm | 1.1.1.35 | (unknown gene and g.207197.CDS.295) or g.207197.CDS.295 | -
3-hydroxyacyl-CoA dehydratase (3-hydroxytetradecanoyl-CoA) | (S)-3-Hydroxytetradecanoyl-CoA <-> H2O + trans-Tetradec-2-enoyl-CoA | cytoplasm | 4.2.1.17 | g.207197.CDS.295 or g.207197.CDS.1650 or g.207197.CDS.1446 or g.207197.CDS.481 | -
acyl-CoA dehydrogenase (tetradecanoyl-CoA), reversed | H+ + NADH + trans-Tetradec-2-enoyl-CoA -> NAD+ + Tetradecanoyl-CoA (n-C14:0CoA) | cytoplasm | 1.3.8.7, 1.3.8.8 | g.207197.CDS.2624 | -
3-hydroxyacyl-CoA dehydrogenase (3-oxohexadecanoyl-CoA) | 3-oxopalmitoyl-CoA(4-) + H+ + NADH <-> (S)-3-Hydroxyhexadecanoyl-CoA + NAD+ | cytoplasm | 1.1.1.35 | (g.207197.CDS.295 and unknown gene) or g.207197.CDS.295 | -
3-hydroxyacyl-CoA dehydratase (3-hydroxyhexadecanoyl-CoA) | (S)-3-Hydroxyhexadecanoyl-CoA <-> H2O + trans-Hexadec-2-enoyl-CoA | cytoplasm | 4.2.1.17 | g.207197.CDS.481 or g.207197.CDS.1446 or g.207197.CDS.295 or g.207197.CDS.1650 | -
acyl-CoA dehydrogenase (hexadecanoyl-CoA), irreversible | H+ + trans-Hexadec-2-enoyl-CoA + NADH -> NAD+ + Palmitoyl-CoA (n-C16:0CoA) | cytoplasm | 1.3.8.7, 1.3.8.8 | g.207197.CDS.2624 | -
3-hydroxyadipyl-CoA dehydrogenase (NADH) | (3S)-3-Hydroxyadipyl-CoA + NAD+ -> H+ + NADH + 3-Oxoadipyl-CoA | cytoplasm | 1.1.1.35 | (unknown gene and g.207197.CDS.295) or g.207197.CDS.295 | -
beta-ketoacyl-ACP synthase | Acetyl-ACP + H+ + Malonyl-[acyl-carrier protein] -> acyl carrier protein + Acetoacetyl-ACP + CO2 | cytoplasm | 2.3.1.41 | g.207197.CDS.1416 and g.207197.CDS.1980 | -
3-oxoacyl-[acyl-carrier-protein] reductase (n-C4:0) | Acetoacetyl-ACP + H+ + NADPH <-> (3R)-3-Hydroxyacyl-[acyl-carrier protein] + NADP+ | cytoplasm | 1.1.1.100 | g.207197.CDS.1003 or g.207197.CDS.1143 or g.207197.CDS.449 | -

Genes: g.207197.CDS.1003, g.207197.CDS.1143, g.207197.CDS.449, g.207197.CDS.1416, g.207197.CDS.1980, g.207197.CDS.2624, g.207197.CDS.1485, g.207197.CDS.295, g.207197.CDS.1650, g.207197.CDS.1446, g.207197.CDS.481, g.207197.CDS.699, g.207197.CDS.421, g.207197.CDS.65, g.207197.CDS.2778, g.207197.CDS.1070, g.207197.CDS.865, g.207197.CDS.2407, g.207197.CDS.1236